# Protein biosynthesis > ribosome biogenesis > large ribosomal subunit (LSU) > LSU processome > pre-60S ribosomal subunit nuclear assembly > assembly factor (NOP16)

Organism: Erigeron canadensis
Source: MapMan bin assignment (PLAZA 5.0)

Genes assigned to this bin (1):
- ECA236G5112

Identifier: 17.1.2.2.1.6
Parent bin: Protein biosynthesis > ribosome biogenesis > large ribosomal subunit (LSU) > LSU processome > pre-60S ribosomal subunit nuclear assembly
